Organism: Thellungiella parvula
Source: TparvulaCyc enzyme list, placed on PMN pathways by enzyme name (computationally predicted pathway/genome database)

Reaction steps:
1. citrate + coenzyme A + ATP => oxaloacetate + acetyl-CoA + phosphate + ADP (EC 2.3.3.8)
   enzyme: ATP-citrate synthase, encoded by TP1G08040, TP1G09370, TP2G03900, TP2G19780, TP_UN0021_007, TP3G05560, TP3G05590
2. coenzyme A + a [pyruvate dehydrogenase E2 protein] N6-S-acetyldihydrolipoyl-L-lysine => acetyl-CoA + a [pyruvate dehydrogenase E2 protein] N6-dihydrolipoyl-L-lysine (EC 2.3.1.12)
   enzyme: lipoate acetyltransferase, encoded by TP6G26500, TP5G10070, TP1G29620, TP1G40660, TP2G15100, TP3G12170
   follows step 4
3. a [pyruvate dehydrogenase E2 protein] N6-dihydrolipoyl-L-lysine + NAD+ => a [pyruvate dehydrogenase E2 protein] N6-lipoyl-L-lysine + NADH + H+ (EC 1.8.1.4)
   enzyme: dihydrolipoamide dehydrogenase, encoded by TP3G15190, TP3G15460, TP7G14660, TP1G35010
4. pyruvate + a [pyruvate dehydrogenase E2 protein] N6-lipoyl-L-lysine + H+ => a [pyruvate dehydrogenase E2 protein] N6-S-acetyldihydrolipoyl-L-lysine + CO2 (EC 1.2.4.1)
   enzyme: pyruvate:[dihydrolipoyllysine-residue acetyltransferase]-lipoyllysine 2-oxidoreductase, encoded by TP4G16860, TP1G01190, TP7G18010, TP5G25200, TP1G21530, TP1G25980, TP2G04690, TP6G12990

Genes (25): TP1G08040, TP1G09370, TP2G03900, TP2G19780, TP_UN0021_007, TP3G05560, TP3G05590, TP6G26500, TP5G10070, TP1G29620, TP1G40660, TP2G15100, TP3G12170, TP3G15190, TP3G15460, TP7G14660, TP1G35010, TP4G16860, TP1G01190, TP7G18010, TP5G25200, TP1G21530, TP1G25980, TP2G04690, TP6G12990

Pathway name: superpathway of acetyl-CoA biosynthesis

Identifier: PWY-5173
Pathway class: Acetyl-CoA Biosynthesis
Sub-pathways: acetyl-CoA biosynthesis III (from citrate); pyruvate decarboxylation to acetyl CoA
Linked pathways: pyruvate -> Calvin-Benson-Bassham cycle -> glycolysis IV (plant cytosol)
Evidence in the reference record: curator inference

Summary (from the reference record of this pathway):
Acetyl-CoA is a central metabolite that plays important roles in many aspects of metabolism. In plant cells, there are at least four distinct acetyl-CoA pools in different subcellular compartments, the cytosol, the mitochondrion, the plastid, and the microbody. Each pool is used in the biosynthesis of distinct metabolites in the corresponding subcellular location. The cytosolic acetyl-CoAs are substrates for the synthesis of many secondary metabolites including flavonoids and terpenoids, and very long chain fatty acids which are themselves substrates for storage lipids and cuticle waxes. The mitochondrial acetyl-CoAs feed into the TCA cycle for the generation of energy and reducing power. The plastid acetyl-CoAs serve as precursors of de novo fatty acid biosynthesis. In the glyoxysome, acetyl-CoAs generated from the breakdown of storage lipids are converted to carbohydrates via the glyoxylate cycle and gluconeogenesis. Research advances in the recent years have addressed questions concerning where the individual acetyl-CoA pools are made from, especially for the mitochondrial, plastid and cytosolic pools. In the mitochondrion and plastid, acetyl-CoA is derived from pyruvate by pyruvate dehydrogenase complex composed of three enzyme activities, pyruvate dehydrogenase, dihydrolipoyl acetyltransferase, and dihydrolipoyl dehydrogenase. Pyruvate is generated from glycolysis in the cytosol which then enters the mitochondrion. In the plastid, pyruvate is generated from the Calvin cycle. Plants have two forms of pyruvate dehydrogenase complex, one in the plastid and the other in the mitochondrion. The two complexes differ in many aspects of enzyme characteristics and regulations. In the cytosol, acetyl-CoA is generated from citrate, which itself is derived from the TCA cycle and exported out of the mitochondrion. The conversion of citrate to acetyl-CoA is catalyzed by citrate-ATP lyase. This enzyme activity has only been detected in plants and vertebrates.
